Molybdopterin biosynthesis in Dendronalium phyllosphericum CENA369

Class: Cofactor biosynthesis. Proteins placed by automatic annotation (unreviewed entries).

Member: molybdopterin molybdotransferase (EC 2.10.1.1). Genes: I8752_03055 (A0A8J7HXG5)
  adenylyl-molybdopterin + molybdate = Mo-molybdopterin + AMP + H(+) [RHEA:35047]
Member: GTP 3',8-cyclase (EC 4.1.99.22). Genes: moaA (I8752_12975, A0A8J7I1A0)
  GTP + AH2 + S-adenosyl-L-methionine = (8S)-3',8-cyclo-7,8-dihydroguanosine 5'-triphosphate + 5'-deoxyadenosine + L-methionine + A + H(+) [RHEA:49576]
Member: cyclic pyranopterin monophosphate synthase (EC 4.6.1.17). Genes: moaC (I8752_12815, A0A8J7I945)
  (8S)-3',8-cyclo-7,8-dihydroguanosine 5'-triphosphate = cyclic pyranopterin phosphate + diphosphate [RHEA:49580]
Other members. Genes: I8752_09770 (A0A8J7I257), I8752_16720 (A0A8J7IB36)
